# Two-component system - Thermoanaerobacter kivui
KEGG pathway tki02020
Organism: Thermoanaerobacter kivui (Prokaryotes > Bacteria > Clostridia > Thermoanaerobacter)
Projected from a reference pathway through KEGG orthologs, so not all of it need apply to this organism.
Class: Environmental Information Processing > Signal transduction

Interactions and regulation (reference wiring, genes placed by orthology):
Key: -> activation, -| inhibition, => induced expression, =| repressed expression, --- binding, -+- dissociation, ..> indirect effect, -/- lost interaction, ... state change.
Orthophosphate is linked to phoR1 (relation type not given)
phoR1 -> phoP (phosphorylation)
phoP => phoB1
Potassium cation -> kdpD1/kdpD2
TKV_c23960 [vicK] -> walR (phosphorylation)
rpoN => TKV_c11790 [pilA]
the complex of cheA + mcpC/mcpB/tlpB + cheW/TKV_c13350 [cheW] -> cheB (phosphorylation)
cheB -| mcpC/mcpB/tlpB (demethylation)
cheR -> mcpC/mcpB/tlpB (methylation)
TKV_c10900 [arlS] -> TKV_c10890 [arlR] (phosphorylation)
TKV_c04790 [flgM] -| whiG

Genes:
phoR1 (TKV_c15290): alkaline phosphatase synthesis sensor protein PhoR [K07636; EC 2.7.13.3]
phoP (TKV_c15300): alkaline phosphatase synthesis transcriptional regulatory protein PhoP [K07658]
phoB1 (TKV_c00370): alkaline phosphatase 3 [K01077; EC 3.1.3.1]
pstS (TKV_c15280): phosphate-binding protein PstS [K02040]
htrB (TKV_c23010): serine protease Do-like protein HtrB [K04771; EC 3.4.21.107]
fliC (TKV_c04860): B-type flagellin [K02406]
whiG (TKV_c13320): RNA polymerase sigma 28 subunit WhiG [K02405]
motA (TKV_c05400): motility protein A [K02556]
kdpD1 (TKV_c18310): putative sensor protein KdpD [K07646; EC 2.7.13.3]
kdpD2 (TKV_c18800): sensor protein KdpD [K07646; EC 2.7.13.3]
kdpA (TKV_c18340): potassium-transporting ATPase A chain [K01546]
kdpB (TKV_c18330): potassium-transporting ATPase B chain [K01547; EC 7.2.2.6]
kdpC (TKV_c18320): potassium-transporting ATPase C chain [K01548]
TKV_c23960: signal transduction histidine kinase [K07652; EC 2.7.13.3]
walR (TKV_c23970): transcriptional regulatory protein WalR [K07668]
dnaA (TKV_c00010): chromosomal replication initiator protein DnaA [K02313]
TKV_c10900: signal transduction histidine kinase [K18940; EC 2.7.13.3]
TKV_c10890: response regulator [K18941]
TKV_c01420: response regulator receiver protein [K02490]
spo0A (TKV_c12200): stage 0 sporulation protein A [K07699]
TKV_c20960: malic enzyme [K00027; EC 1.1.1.38]
TKV_c03990: ABC-type Na+ transport system, ATPase component [K09697; EC 7.2.2.4]
TKV_c04000: ABC-type Na+ efflux pump, permease component [K09696]
TKV_c05460: accessory gene regulator B [K07813]
csrA (TKV_c04850): carbon storage regulator [K03563]
degS (TKV_c15740): signal transduction histidine-protein kinase/phosphatase DegS [K07777; EC 2.7.13.3]
glnB (TKV_c24140): nitrogen regulatory protein P-II [K04751]
glnA1 (TKV_c08620): glutamine synthetase GlnA [K01915; EC 6.3.1.2]
glnA2 (TKV_c24160): glutamine synthetase GlnA [K01915; EC 6.3.1.2]
rpoN (TKV_c16360): putative RNA polymerase sigma-54 factor RpoN [K03092]
TKV_c11790: methylation domain-containing protein [K02650]
cheR (TKV_c12720): chemotaxis protein methyltransferase CheR [K00575; EC 2.1.1.80]
mcpC (TKV_c24230): methyl-accepting chemotaxis protein McpC [K03406]
mcpB (TKV_c04380): methyl-accepting chemotaxis protein McpB [K03406]
tlpB (TKV_c04960): methyl-accepting chemotaxis protein TlpB [K03406]
TKV_c13350: chemotaxis signal transduction protein [K03408]
cheW (TKV_c11260): chemotaxis protein CheW [K03408]
cheA (TKV_c13360): chemotaxis protein CheA [K03407; EC 2.7.13.3]
cheB (TKV_c13370): chemotaxis response regulator protein-glutamate methylesterase CheB [K03412; EC 3.1.1.61, 3.5.1.44]
TKV_c24530: cAMP-binding protein [K10914]
TKV_c01570: putative UDP-N-acetylglucosamine 2-epimerase [K01791; EC 5.1.3.14]
TKV_c04790: anti-sigma-28 factor FlgM family protein [K02398]
